Organism: Ferrigenium kumadai An22, genome GCF_018324385.1 (Betaproteobacteria); 3 of 5 orthologous groups of one pathway present.

- XapA, Purine nucleoside phosphorylase (COG0005; EC 2.4.2.1): FGKAn22_RS05085 (WP_212786890.1, 251 aa), FGKAn22_RS08295 (WP_212785185.1, 287 aa)
  (1) a purine D-ribonucleoside + phosphate = a purine nucleobase + alpha-D-ribose 1-phosphate. (2) a purine 2'-deoxy-D-ribonucleoside + phosphate = a purine nucleobase + 2-deoxy-alpha-D-ribose 1-phosphate
- Apt, Adenine/guanine phosphoribosyltransferases (COG0503; EC 2.4.2.7): FGKAn22_RS08290 (WP_212785184.1, 175 aa)
  AMP + diphosphate = 5-phospho-alpha-D-ribose 1-diphosphate + adenine
- HptA, Hypoxanthine-guanine phosphoribosyltransferase (COG0634; EC 2.4.2.8): FGKAn22_RS05080 (WP_212786889.1, 183 aa)
  IMP + diphosphate = hypoxanthine + 5-phospho-alpha-D-ribose 1-diphosphate
Not found in this genome: DeoD (COG0813), Hpt1 (COG2236)

Pathway or system: Purine salvage.
